RNA biosynthesis > organelle machinery > RNA polymerase activities > plastid-encoded RNA polymerase (PEP) complex > regulatory co-factor components > component TAC5
Lactuca sativa, MapMan bin assignment (PLAZA 5.0)

Identifier: 15.6.1.2.3.1
Parent bin: RNA biosynthesis > organelle machinery > RNA polymerase activities > plastid-encoded RNA polymerase (PEP) complex > regulatory co-factor components

Genes assigned to this bin (1):
- Lsat_1_v5_gn_6_59880
